One subsystem of EMBL GEMs Wenzhouxiangella marina KCTC 42284, a genome-scale metabolic model of Wenzhouxiangella marina KCTC 42284: 18 reactions and 20 genes.
The model file names no subsystems; reactions are grouped by the subsystem or pathway that their identifiers have in BiGG, VMH, KEGG or MetaCyc, so a group may be only a fragment of its pathway.

reaction | equation | compartment | EC | gene rule | PMID
Alcohol dehydrogenase (ethanol, NADP) | Ethanol + NADP+ ⇌ Acetaldehyde + H+ + NADPH | cytosol | 1.1.1.1, 1.1.1.184, 1.1.1.2 | WP_049725461.1 | -
Enolase | D-Glycerate 2-phosphate ⇌ H2O + Phosphoenolpyruvate | cytosol | 4.2.1.11 | WP_049724475.1 | -
Pyruvate kinase | ADP + H+ + Phosphoenolpyruvate → ATP + Pyruvate | cytosol | 2.7.1.40 | WP_049725545.1 or WP_049726499.1 | -
Pyruvate dehydrogenase | CoA + NAD+ + Pyruvate → Acetyl-CoA + CO2 + NADH | cytosol | 2.3.1.12 | WP_049725503.1 and WP_049726494.1 and WP_049726495.1 | -
Phosphoenolpyruvate synthase | ATP + H2O + Pyruvate → AMP + 2 H+ + Phosphoenolpyruvate + Phosphate | cytosol | 2.7.9.2 | WP_049725513.1 | -
Glucose 6 phosphate isomerase | Beta D glucose 6 phosphate ⇌ D-Fructose 6-phosphate | cytosol | 5.3.1.9 | WP_082169379.1 | -
Phosphofructokinase | ATP + D-Fructose 6-phosphate → ADP + D-Fructose 1,6-bisphosphate + H+ | cytosol | 2.7.1.11 | - | -
Fructose-bisphosphatase | D-Fructose 1,6-bisphosphate + H2O → D-Fructose 6-phosphate + Phosphate | cytosol | 3.1.3.11 | WP_049724621.1 or WP_049725680.1 | -
Glucose-6-phosphate isomerase | D-Glucose 6-phosphate ⇌ D-Fructose 6-phosphate | cytosol | 5.3.1.9 | WP_082169379.1 | -
Glycine-cleavage complex | NAD+ + Dihydrolipolprotein → H+ + NADH + Lipoylprotein | cytosol | 1.8.1.4 | - | -
PEPCK re | GTP + Oxaloacetate → CO2 + GDP + Phosphoenolpyruvate | cytosol | 4.1.1.32 | WP_049726648.1 | -
Phosphoglycerate mutase | D-Glycerate 2-phosphate ⇌ 3-Phospho-D-glycerate | cytosol | 5.4.2.12 | WP_049725402.1 or WP_049725569.1 | -
Phosphoglycerate kinase | 3-Phospho-D-glycerate + ATP ⇌ 3-Phospho-D-glyceroyl phosphate + ADP | cytosol | 2.7.2.3 | WP_049726570.1 | -
Glyceraldehyde-3-phosphate dehydrogenase | Glyceraldehyde 3-phosphate + NAD+ + Phosphate ⇌ 3-Phospho-D-glyceroyl phosphate + H+ + NADH | cytosol | 1.2.1.59 | WP_049726571.1 | -
Triose-phosphate isomerase | Dihydroxyacetone phosphate ⇌ Glyceraldehyde 3-phosphate | cytosol | 5.3.1.1 | WP_049724649.1 | -
Glycogen phosphorylase | Glycogen + Phosphate → D-Glucose 1-phosphate | cytosol | - | - | -
Glucose-1-phosphate adenylyltransferase | ATP + D-Glucose 1-phosphate + H+ → ADPglucose + Diphosphate | cytosol | 2.7.7.27 | WP_082169408.1 | -
Glycogen synthase (ADPGlc) | ADPglucose → ADP + Glycogen + H+ | cytosol | 2.4.1.21 | WP_049726288.1 or WP_049726795.1 | -

Genes: WP_049725461.1, WP_049724475.1, WP_049724621.1, WP_049725680.1, WP_082169379.1, WP_049726571.1, WP_049726288.1, WP_049726795.1, WP_082169408.1, WP_049725503.1, WP_049726494.1, WP_049726495.1, WP_049726648.1, WP_049726570.1, WP_049725402.1, WP_049725569.1, WP_049725513.1, WP_049725545.1, WP_049726499.1, WP_049724649.1

Subsystem: Glycolysis / Gluconeogenesis